Target: KCNQ5
Organism: Homo sapiens
Evidence: text mining, prediction, high-throughput screens or automatic expansion of pathway diagrams; not curated as such by hand
Identifier: Q9NR82
Protein name: Potassium voltage-gated channel subfamily KQT member 5

Text-mined or predicted regulation:
NEUROD1 (Neurogenic differentiation factor 1) induces transcription of KCNQ5 [ExTRI; PMID 18669596]
RORB (Nuclear receptor ROR-beta) induces transcription of KCNQ5 [ExTRI; PMID 18669596]
SP1 (Transcription factor Sp1) induces transcription of KCNQ5 [ExTRI; PMID 24434641]
Transcription factors without a cited paper, each regulates transcription of KCNQ5: CEBPA, CTCF, EGR1, FOS, FOXA1, FOXP1, GATA2, MITF, SOX2, STAT1, TP53 [PAZAR, DoRothEA confidence D]; DUX4, KMT2A, MEF2C [ReMap, DoRothEA confidence D]; ESR1 [ARACNe-GTEx, HOCOMOCO, JASPAR, PAZAR, DoRothEA confidence B]; TFAP2C [JASPAR, PAZAR, DoRothEA confidence C]